# Bacterial secretion system - Pseudomonas fakonensis
KEGG pathway pfak03070
Organism: Pseudomonas fakonensis (Prokaryotes > Bacteria > other Gammaproteobacteria > Pseudomonas)
Derived from the reference map by orthology, which does not show that the pathway is active here.
Class: Environmental Information Processing > Membrane transport

Genes:
* KSS94_24425: TolC family outer membrane protein [K12340]
* KSS94_04640: TolC family protein [K12340]
* gspD (KSS94_25285): type II secretion system secretin GspD [K02453]
* KSS94_11960: secretin and TonB N-terminal domain-containing protein [K02453]
* gspD (KSS94_15455): type II secretion system secretin GspD [K02453]
* KSS94_25290: protein XcpP [K02452]
* KSS94_15555: general secretion pathway protein GspC [K02452]
* gspF (KSS94_25275): type II secretion system inner membrane protein GspF [K02455]
* KSS94_13205: type II secretion system F family protein [K02455]
* gspF (KSS94_15445): type II secretion system inner membrane protein GspF [K02455]
* gspG (KSS94_25270): type II secretion system major pseudopilin GspG [K02456]
* KSS94_11965: type II secretion system GspH family protein [K02456]
* KSS94_11970: type II secretion system GspH family protein [K02456]
* gspG (KSS94_13210): type II secretion system major pseudopilin GspG [K02456]
* gspG (KSS94_15475): type II secretion system major pseudopilin GspG [K02456]
* KSS94_25265: prepilin-type N-terminal cleavage/methylation domain-containing protein [K02457]
* gspH (KSS94_15560): type II secretion system minor pseudopilin GspH [K02457]
* gspI (KSS94_25260): type II secretion system minor pseudopilin GspI [K02458]
* gspI (KSS94_15480): type II secretion system minor pseudopilin GspI [K02458]
* gspJ (KSS94_25255): type II secretion system minor pseudopilin GspJ [K02459]
* KSS94_15565: prepilin-type N-terminal cleavage/methylation domain-containing protein [K02459]
* KSS94_25250: general secretion pathway protein GspK [K02460]
* gspK (KSS94_15470): type II secretion system minor pseudopilin GspK [K02460]
* KSS94_25245: hypothetical protein [K02461]
* KSS94_15465: type II secretion system protein GspL [K02461]
* KSS94_25240: type II secretion system protein M [K02462]
* KSS94_15460: type II secretion system protein M [K02462]
* gspE (KSS94_25280): type II secretion system ATPase GspE [K02454; EC 7.4.2.8]
* KSS94_00975: GspE/PulE family protein [K02454; EC 7.4.2.8]
* KSS94_11935: type II/IV secretion system protein [K02454; EC 7.4.2.8]
* gspE (KSS94_15450): type II secretion system ATPase GspE [K02454; EC 7.4.2.8]
* secD (KSS94_22370): protein translocase subunit SecD [K03072]
* secF (KSS94_22365): protein translocase subunit SecF [K03074]
* secE (KSS94_02540): preprotein translocase subunit SecE [K03073]
* secG (KSS94_03750): preprotein translocase subunit SecG [K03075]
* secY (KSS94_02705): preprotein translocase subunit SecY [K03076]
* yajC (KSS94_22375): preprotein translocase subunit YajC [K03210]
* yidC (KSS94_27140): membrane protein insertase YidC [K03217]
* secA (KSS94_04935): preprotein translocase subunit SecA [K03070; EC 7.4.2.8]
* ftsY (KSS94_25500): signal recognition particle-docking protein FtsY [K03110]
* secB (KSS94_25130): protein-export chaperone SecB [K03071]
* ffh (KSS94_21355): signal recognition particle protein [K03106; EC 3.6.5.4]
* KSS94_24935: twin-arginine translocase TatA/TatE family subunit [K03116]
* KSS94_11620: twin-arginine translocase TatA/TatE family subunit [K03116]
* tatB (KSS94_24940): Sec-independent protein translocase protein TatB [K03117]
* tatB (KSS94_11615): Sec-independent protein translocase protein TatB [K03117]
* tatC (KSS94_24945): twin-arginine translocase subunit TatC [K03118]
* tatC (KSS94_11610): twin-arginine translocase subunit TatC [K03118]
* KSS94_21410: ShlB/FhaC/HecB family hemolysin secretion/activation protein [K11017]
* KSS94_21415: hemagglutinin repeat-containing protein [K11016]
* KSS94_01355: type VI secretion system tip protein VgrG [K11904]
* vgrG (KSS94_10020): type VI secretion system tip protein VgrG [K11904]
* vgrG (KSS94_14310): type VI secretion system tip protein VgrG [K11904]
* vgrG (KSS94_14465): type VI secretion system tip protein VgrG [K11904]
* KSS94_14635: type VI secretion system tip protein VgrG [K11904]
* KSS94_18945: type VI secretion system tip protein VgrG [K11904]
* KSS94_14515: type VI secretion system tip protein VgrG [K11904]
* KSS94_18540: type VI secretion system tip protein VgrG [K11904]
* KSS94_23455: Hcp family type VI secretion system effector [K11903]
* KSS94_01380: type VI secretion system tube protein Hcp [K11903]
* KSS94_14630: Hcp family type VI secretion system effector [K11903]
* tssJ (KSS94_01405): type VI secretion system lipoprotein TssJ [K11906]
* tssJ (KSS94_14545): type VI secretion system lipoprotein TssJ [K11906]
* tssM (KSS94_01420): type VI secretion system membrane subunit TssM [K11891]
* tssM (KSS94_14530): type VI secretion system membrane subunit TssM [K11891]
* KSS94_01415: DotU family type VI secretion system protein [K11892]
* icmH (KSS94_14535): type IVB secretion system protein IcmH/DotU [K11892]
* tssH (KSS94_01360): type VI secretion system ATPase TssH [K11907]
* tssH (KSS94_14565): type VI secretion system ATPase TssH [K11907]
* KSS94_01435: serine/threonine-protein kinase [K11912; EC 2.7.11.1]
* tagH (KSS94_01400): type VI secretion system-associated FHA domain protein TagH [K11913]
* KSS94_01430: protein phosphatase 2C domain-containing protein [K11915; EC 3.1.3.16]
* KSS94_14525: serine/threonine-protein phosphatase [K11915; EC 3.1.3.16]
